Pavir.7KG382600 targets
Panicum virgatum, PlantRegMap

Genes with the motif in their promoter (404):
Pavir.1KG024800, Pavir.1KG101600, Pavir.1KG105200, Pavir.1KG105300, Pavir.1KG114200, Pavir.1KG131800, Pavir.1KG149200, Pavir.1KG189900, Pavir.1KG279300, Pavir.1KG286700, Pavir.1KG350200, Pavir.1KG350300, Pavir.1KG356700, Pavir.1KG411100, Pavir.1KG421400, Pavir.1KG444100, Pavir.1KG459200, Pavir.1KG467700, Pavir.1KG467800, Pavir.1KG497200, Pavir.1KG508700, Pavir.1KG510700, Pavir.1KG512400, Pavir.1KG517600, Pavir.1KG523400,
Pavir.1KG527600, Pavir.1NG034400, Pavir.1NG034500, Pavir.1NG053400, Pavir.1NG072000, Pavir.1NG112000, Pavir.1NG112100, Pavir.1NG123700, Pavir.1NG146800, Pavir.1NG179300, Pavir.1NG184200, Pavir.1NG188100, Pavir.1NG212600, Pavir.1NG220800, Pavir.1NG226900, Pavir.1NG232500, Pavir.1NG249000, Pavir.1NG259200, Pavir.1NG283100, Pavir.1NG366700, Pavir.1NG369700, Pavir.1NG381700, Pavir.1NG395000, Pavir.1NG405900, Pavir.1NG406100,
Pavir.1NG430100, Pavir.1NG447800, Pavir.1NG474000, Pavir.1NG509300, Pavir.1NG513900, Pavir.1NG517500, Pavir.1NG551600, Pavir.1NG560600, Pavir.1NG560700, Pavir.2KG009200, Pavir.2KG017000, Pavir.2KG042400, Pavir.2KG097200, Pavir.2KG098100, Pavir.2KG102700, Pavir.2KG105500, Pavir.2KG147400, Pavir.2KG183800, Pavir.2KG238600, Pavir.2KG263800, Pavir.2KG300400, Pavir.2KG310100, Pavir.2KG328600, Pavir.2KG342300, Pavir.2KG344800,
Pavir.2KG348500, Pavir.2KG375700, Pavir.2KG429900, Pavir.2KG467600, Pavir.2KG489100, Pavir.2KG492000, Pavir.2KG492100, Pavir.2KG544600, Pavir.2KG591200, Pavir.2NG054500, Pavir.2NG054600, Pavir.2NG131500, Pavir.2NG233100, Pavir.2NG242500, Pavir.2NG304600, Pavir.2NG315500, Pavir.2NG376200, Pavir.2NG391700, Pavir.2NG391800, Pavir.2NG464200, Pavir.2NG494300, Pavir.2NG550200, Pavir.2NG571700, Pavir.2NG596900, Pavir.2NG630300,
Pavir.2NG642900, Pavir.3KG029600, Pavir.3KG056300, Pavir.3KG080300, Pavir.3KG081700, Pavir.3KG111300, Pavir.3KG158500, Pavir.3KG165800, Pavir.3KG176000, Pavir.3KG220100, Pavir.3KG237600, Pavir.3KG310500, Pavir.3KG316900, Pavir.3KG321900, Pavir.3KG324200, Pavir.3KG382100, Pavir.3KG397200, Pavir.3KG400900, Pavir.3KG431200, Pavir.3KG473400, Pavir.3KG562400, Pavir.3KG574700, Pavir.3KG575000, Pavir.3NG018600, Pavir.3NG109300,
Pavir.3NG141200, Pavir.3NG154100, Pavir.3NG161700, Pavir.3NG208900, Pavir.3NG302200, Pavir.3NG325800, Pavir.4KG009700, Pavir.4KG016900, Pavir.4KG097000, Pavir.4KG097100, Pavir.4KG125300, Pavir.4KG157200, Pavir.4KG176500, Pavir.4KG177600, Pavir.4KG223700, Pavir.4KG230400, Pavir.4KG237300, Pavir.4KG241100, Pavir.4KG256600, Pavir.4KG299300, Pavir.4KG308100, Pavir.4KG327800, Pavir.4KG334400, Pavir.4KG380100, Pavir.4KG401800,
Pavir.4NG009100, Pavir.4NG025700, Pavir.4NG075500, Pavir.4NG160100, Pavir.4NG216700, Pavir.4NG252900, Pavir.4NG286900, Pavir.4NG289700, Pavir.4NG297100, Pavir.4NG317000, Pavir.4NG327300, Pavir.5KG022000, Pavir.5KG022200, Pavir.5KG029800, Pavir.5KG034600, Pavir.5KG044100, Pavir.5KG075000, Pavir.5KG123700, Pavir.5KG153400, Pavir.5KG158900, Pavir.5KG184600, Pavir.5KG196500, Pavir.5KG205800, Pavir.5KG213100, Pavir.5KG243200,
Pavir.5KG247000, Pavir.5KG267700, Pavir.5KG282600, Pavir.5KG282700, Pavir.5KG290100, Pavir.5KG366400, Pavir.5KG393300, Pavir.5KG417800, Pavir.5KG433200, Pavir.5KG436100, Pavir.5KG437700, Pavir.5KG445100, Pavir.5KG480700, Pavir.5KG518000, Pavir.5KG538900, Pavir.5KG539500, Pavir.5KG608100, Pavir.5KG645900, Pavir.5KG707300, Pavir.5KG781200, Pavir.5NG036000, Pavir.5NG147100, Pavir.5NG167200, Pavir.5NG187500, Pavir.5NG216200,
Pavir.5NG242500, Pavir.5NG282500, Pavir.5NG318200, Pavir.5NG326800, Pavir.5NG339800, Pavir.5NG429800, Pavir.5NG464900, Pavir.5NG475500, Pavir.5NG565600, Pavir.5NG567700, Pavir.5NG607700, Pavir.5NG625800, Pavir.5NG631100, Pavir.6KG001200, Pavir.6KG001300, Pavir.6KG009400, Pavir.6KG037500, Pavir.6KG037600, Pavir.6KG037700, Pavir.6KG056800, Pavir.6KG083600, Pavir.6KG092900, Pavir.6KG105100, Pavir.6KG107300, Pavir.6KG120400,
Pavir.6KG124200, Pavir.6KG133100, Pavir.6KG183400, Pavir.6KG186800, Pavir.6KG241400, Pavir.6KG296200, Pavir.6KG373700, Pavir.6KG381000, Pavir.6KG392000, Pavir.6KG392100, Pavir.6KG394800, Pavir.6KG397400, Pavir.6KG400100, Pavir.6NG000100, Pavir.6NG140700, Pavir.6NG158400, Pavir.6NG175500, Pavir.6NG180400, Pavir.6NG203300, Pavir.6NG260800, Pavir.6NG339800, Pavir.6NG344400, Pavir.6NG355400, Pavir.6NG355500, Pavir.6NG365100,
Pavir.7KG022100, Pavir.7KG037300, Pavir.7KG037400, Pavir.7KG059200, Pavir.7KG087700, Pavir.7KG102000, Pavir.7KG116500, Pavir.7KG131800, Pavir.7KG258200, Pavir.7KG262600, Pavir.7KG286400, Pavir.7KG310800, Pavir.7KG329000, Pavir.7KG334900, Pavir.7KG347100, Pavir.7KG352600, Pavir.7KG383100, Pavir.7KG397300, Pavir.7KG401700, Pavir.7KG428400, Pavir.7NG034300, Pavir.7NG037600, Pavir.7NG059600, Pavir.7NG062100, Pavir.7NG075600,
Pavir.7NG076600, Pavir.7NG172500, Pavir.7NG263700, Pavir.7NG302500, Pavir.7NG303200, Pavir.7NG329400, Pavir.7NG340500, Pavir.7NG341100, Pavir.7NG386700, Pavir.7NG394900, Pavir.7NG414200, Pavir.7NG427100, Pavir.8KG062000, Pavir.8KG070700, Pavir.8KG105300, Pavir.8KG119300, Pavir.8KG145600, Pavir.8KG157300, Pavir.8KG168100, Pavir.8KG176900, Pavir.8KG241100, Pavir.8KG241800, Pavir.8KG244600, Pavir.8KG299500, Pavir.8KG350900,
Pavir.8NG003100, Pavir.8NG003500, Pavir.8NG003700, Pavir.8NG041100, Pavir.8NG056000, Pavir.8NG080100, Pavir.8NG088400, Pavir.8NG099100, Pavir.8NG100600, Pavir.8NG118500, Pavir.8NG149100, Pavir.8NG170700, Pavir.8NG182100, Pavir.8NG182300, Pavir.8NG205000, Pavir.8NG212500, Pavir.8NG229900, Pavir.8NG230500, Pavir.8NG239900, Pavir.8NG243300, Pavir.8NG341800, Pavir.8NG350400, Pavir.9KG001100, Pavir.9KG005300, Pavir.9KG014500,
Pavir.9KG044200, Pavir.9KG131900, Pavir.9KG150400, Pavir.9KG203400, Pavir.9KG238900, Pavir.9KG262400, Pavir.9KG264600, Pavir.9KG290500, Pavir.9KG317500, Pavir.9KG339800, Pavir.9KG361100, Pavir.9KG386100, Pavir.9KG387000, Pavir.9KG412600, Pavir.9KG474900, Pavir.9KG475000, Pavir.9KG487300, Pavir.9KG487400, Pavir.9KG500800, Pavir.9KG538300, Pavir.9KG566200, Pavir.9KG569500, Pavir.9KG594600, Pavir.9KG631500, Pavir.9KG650300,
Pavir.9KG650400, Pavir.9NG027900, Pavir.9NG037300, Pavir.9NG038800, Pavir.9NG085000, Pavir.9NG150500, Pavir.9NG202200, Pavir.9NG257600, Pavir.9NG297500, Pavir.9NG387700, Pavir.9NG388600, Pavir.9NG389100, Pavir.9NG404800, Pavir.9NG458300, Pavir.9NG479600, Pavir.9NG508900, Pavir.9NG605900, Pavir.9NG637000, Pavir.9NG658500, Pavir.9NG677200, Pavir.9NG695700, Pavir.9NG695800, Pavir.9NG700400, Pavir.9NG706100, Pavir.9NG713700,
Pavir.9NG725200, Pavir.9NG728300, Pavir.9NG738600, Pavir.9NG773400, Pavir.9NG776600, Pavir.9NG812600, Pavir.9NG825600, Pavir.J058200, Pavir.J236600, Pavir.J256500, Pavir.J278700, Pavir.J307300, Pavir.J314200, Pavir.J365800, Pavir.J455400, Pavir.J484300, Pavir.J489600, Pavir.J499200, Pavir.J522000, Pavir.J525500, Pavir.J584500, Pavir.J607800, Pavir.J660400, Pavir.J680100, Pavir.J714100,
Pavir.J739100, Pavir.J748100, Pavir.J772900, Pavir.J773600
